MapMan bin: Protein modification > phosphorylation > AGC protein kinase superfamily > protein kinase (AGC-VIII)
Species: Aegilops tauschii
Database: MapMan bin assignment (PLAZA 5.0)
Identifier: 18.4.6.5
Parent bin: Protein modification > phosphorylation > AGC protein kinase superfamily

Genes assigned to this bin (19):
AET1Gv20324200 AET1Gv20548200 AET2Gv20613400 AET2Gv20665200 AET2Gv20780200 AET2Gv20877000 AET3Gv20280100 AET3Gv20357300 AET4Gv20561800 AET5Gv20115700 AET5Gv20286400 AET5Gv20399000 AET5Gv20426700 AET5Gv20597000 AET5Gv20619200 AET5Gv21045100 AET6Gv20632800 AET7Gv20541600 AET7Gv20601600
